Pyrimidine metabolism in Segatella hominis
Subsystem of 2518605.3 (emmamglass/ProbioticsAndWomensHealth), a genome-scale metabolic model of Segatella hominis. It holds 56 reactions and 52 genes.
The model file names no subsystems; reactions are grouped by the subsystem or pathway that their identifiers have in BiGG, VMH, KEGG or MetaCyc, so a group may be only a fragment of its pathway.
The model names genes by KEGG entries, such as dun:FDZ78_08885. These are probably homologs, not this organism's own genes.

- CMP + H2O -> Cytidine + Phosphate in the cytosol. Cytidine-5'-Monophosphate Phosphohydrolase (EC 3.1.3.5, 3.1.3.91), encoded by dun:FDZ78_08885 or peo:AS203_09005 or gpa:GPA_27650 or bxy:BXY_06030 or poc:NCTC13071_00159 or ibu:IB211_02952c or bse:Bsel_0991.
- dCTP + Cytidine <-> dCDP + CMP + H+ in the cytosol. dCTP:cytidine 5'-phosphotransferase (EC 2.7.1.48), encoded by poc:NCTC13071_00285 or poc:NCTC13071_00590.
- Uridine + dCTP <-> H+ + UMP + dCDP in the cytosol. dCTP:uridine 5'-phosphotransferase (EC 2.7.1.48), encoded by poc:NCTC13071_00285 or poc:NCTC13071_00590.
- UMP + H2O -> Phosphate + Uridine in the cytosol. Rxnqt-4150 (EC 3.1.3.5), encoded by dun:FDZ78_08885 or peo:AS203_09005 or gpa:GPA_27650 or bxy:BXY_06030 or poc:NCTC13071_00159 or ibu:IB211_02952c or bse:Bsel_0991.
- Uridine + Phosphate <-> Uracil + Ribose 1-phosphate in the cytosol. Uridine:Phosphate Alpha-D-Ribosyltransferase (EC 2.4.2.2, 2.4.2.3), encoded by poc:NCTC13071_01362 or glo:Glov_2578.
- Deoxyuridine + Phosphate <-> Uracil + deoxyribose-1-phosphate in the cytosol. deoxyuridine:orthophosphate 2-deoxy-D-ribosyltransferase (EC 2.4.2.1, 2.4.2.23, 2.4.2.3), encoded by poc:NCTC13071_01362 or glo:Glov_2578 or poc:NCTC13071_01951.
- Uracil + PRPP -> PPi + H+ + UMP in the cytosol. UMP diphosphorylase (EC 2.4.2.9), encoded by poc:NCTC13071_00855.
- ITP + Uridine <-> H+ + IDP + UMP in the cytosol. ITP:uridine 5'-phosphotransferase (EC 2.7.1.48), encoded by poc:NCTC13071_00285 or poc:NCTC13071_00590.
- ITP + Cytidine <-> CMP + H+ + IDP in the cytosol. ITP:cytidine 5'-phosphotransferase (EC 2.7.1.48), encoded by poc:NCTC13071_00285 or poc:NCTC13071_00590.
- Uridine + dUTP <-> dUDP + H+ + UMP in the cytosol. dUTP:uridine 5'-phosphotransferase (EC 2.7.1.48), encoded by poc:NCTC13071_00285 or poc:NCTC13071_00590.
- dGTP + Uridine <-> dGDP + H+ + UMP in the cytosol. dGTP:uridine 5'-phosphotransferase (EC 2.7.1.48), encoded by poc:NCTC13071_00285 or poc:NCTC13071_00590.
- GTP + Uridine <-> GDP + H+ + UMP in the cytosol. GTP:uridine 5'-phosphotransferase (EC 2.7.1.48), encoded by poc:NCTC13071_00285 or poc:NCTC13071_00590.
- UTP + Uridine <-> UDP + H+ + UMP in the cytosol. UTP:uridine 5'-phosphotransferase (EC 2.7.1.48), encoded by poc:NCTC13071_00285 or poc:NCTC13071_00590.
- Uridine + TTP <-> H+ + UMP + dTDP in the cytosol. dTTP:uridine 5'-phosphotransferase (EC 2.7.1.48), encoded by poc:NCTC13071_00285 or poc:NCTC13071_00590.
- ATP + Uridine <-> ADP + H+ + UMP in the cytosol. ATP:uridine 5'-phosphotransferase (EC 2.7.1.48), encoded by poc:NCTC13071_00285 or poc:NCTC13071_00590.
- dATP + Uridine <-> H+ + UMP + dADP in the cytosol. dATP:uridine 5'-phosphotransferase (EC 2.7.1.48), encoded by poc:NCTC13071_00285 or poc:NCTC13071_00590.
- ATP + H+ + UMP <-> ADP + UDP in the cytosol. Ump Kinase (EC 2.7.4.14, 2.7.4.22, 2.7.4.4), encoded by pru:PRU_1828 or rgn:RGna_17150 or csh:Closa_2028 or pje:CRM71_02335.
- dATP + Cytidine <-> CMP + H+ + dADP in the cytosol. dATP:cytidine 5'-phosphotransferase (EC 2.7.1.48), encoded by poc:NCTC13071_00285 or poc:NCTC13071_00590.
- TTP + Cytidine <-> dTDP + CMP + H+ in the cytosol. dTTP:cytidine 5'-phosphotransferase (EC 2.7.1.48), encoded by poc:NCTC13071_00285 or poc:NCTC13071_00590.
- dGTP + Cytidine <-> CMP + H+ + dGDP in the cytosol. dGTP:cytidine 5'-phosphotransferase (EC 2.7.1.48), encoded by poc:NCTC13071_00285 or poc:NCTC13071_00590.
- dUTP + Cytidine <-> CMP + H+ + dUDP in the cytosol. dUTP:cytidine 5'-phosphotransferase (EC 2.7.1.48), encoded by poc:NCTC13071_00285 or poc:NCTC13071_00590.
- UDP + trdrd <-> H2O + dUDP + trdox in the cytosol. 2'-Deoxyuridine 5'-diphosphate:oxidized-thioredoxin (EC 1.17.4.1), encoded by poc:NCTC13071_02247.
- NADPH + H+ + trdox <-> NADP + trdrd in the cytosol. Thioredoxin Reductase (Nadph) (EC 1.6.4.5, 1.8.1.9), encoded by mnv:MNVI_37660 or fis:FIS3754_12570 or myv:G155_14230 or pje:CRM71_09350 or myn:MyAD_13165 or mjl:Mjls_5689.
- CDP + trdrd <-> H2O + dCDP + trdox in the cytosol. 2'-Deoxycytidine diphosphate:oxidized-thioredoxin 2'-oxidoreductase (EC 1.17.4.1), encoded by poc:NCTC13071_02247.
- ATP + H+ + dCMP <-> ADP + dCDP in the cytosol. Cytidylate Kinase (EC 2.7.4.14, 2.7.4.25), encoded by pru:PRU_1828 or rgn:RGna_17150 or csh:Closa_2028.
- CTP + trdrd <-> H2O + dCTP + trdox in the cytosol. 2'-Deoxyuridine 5'-Triphosphate:Oxydized-Thioredoxin 2'-Oxidoreductase (EC 1.17.4.2), encoded by cace:CACET_c36640.
- UTP + trdrd <-> H2O + dUTP + trdox in the cytosol. 2'-Deoxyuridine 5'-Triphosphate:Oxydized-Thioredoxin 2'-Oxidoreductase (EC 1.17.4.2), encoded by cace:CACET_c36640.
- dUTP + H2O -> PPi + 2 H+ + dUMP in the cytosol. Dutp Pyrophosphatase (EC 3.6.1.19, 3.6.1.23), encoded by pdt:Prede_1368 or pit:PIN17_A0751 or bth:BT_4350.
- dUMP + H2O -> Phosphate + Deoxyuridine in the cytosol. 5'-Nucleotidase (Dump) (EC 3.1.3.5), encoded by dun:FDZ78_08885 or peo:AS203_09005 or gpa:GPA_27650 or bxy:BXY_06030 or poc:NCTC13071_00159 or ibu:IB211_02952c or bse:Bsel_0991.
- H2O + H+ + Deoxycytidine <-> NH3 + Deoxyuridine in the cytosol. Deoxycytidine aminohydrolase (EC 3.5.4.14, 3.5.4.5), encoded by poc:NCTC13071_02202 or dau:Daud_2046.
- ATP + Deoxyuridine <-> ADP + H+ + dUMP in the cytosol. ATP:deoxyuridine 5'-phosphotransferase (EC 2.7.1.21), encoded by poc:NCTC13071_02265.
- FADH2 + 5-10-Methylenetetrahydrofolate + dUMP <-> FAD + Tetrahydrofolate + dTMP in the cytosol. 5,10-Methylenetetrahydrofolate,Nadph:Dump C-Methyltransferase (EC 2.1.1.148), encoded by poc:NCTC13071_01487.
- dTMP + H2O -> Thymidine + Phosphate in the cytosol. 5'-nucleotidase (dTMP) (EC 3.1.3.35, 3.1.3.5), encoded by dun:FDZ78_08885 or peo:AS203_09005 or gpa:GPA_27650 or bxy:BXY_06030 or poc:NCTC13071_00159 or ibu:IB211_02952c or bse:Bsel_0991.
- Thymidine + ATP <-> dTMP + ADP + H+ in the cytosol. ATP:thymidine 5'-phosphotransferase (EC 2.7.1.21), encoded by poc:NCTC13071_02265.
- H2O + H+ + dCMP <-> NH3 + dUMP in the cytosol. Dcmp Aminohydrolase (EC 3.5.4.12), encoded by pru:PRU_0197.
- H2O + H+ + Cytidine <-> NH3 + Uridine in the cytosol. Cytidine Deaminase (EC 3.5.4.5), encoded by poc:NCTC13071_02202 or dau:Daud_2046.
- UTP + Cytidine <-> UDP + CMP + H+ in the cytosol. UTP:cytidine 5'-phosphotransferase (EC 2.7.1.48), encoded by poc:NCTC13071_00285 or poc:NCTC13071_00590.
- ATP + Cytidine <-> ADP + CMP + H+ in the cytosol. ATP:cytidine 5'-phosphotransferase (EC 2.7.1.-, 2.7.1.213, 2.7.1.48), encoded by poc:NCTC13071_00285 or poc:NCTC13071_00590 or mfc:BRM9_1693.
- GTP + Cytidine <-> GDP + CMP + H+ in the cytosol. GTP:cytidine 5'-phosphotransferase (EC 2.7.1.-, 2.7.1.48), encoded by poc:NCTC13071_00285 or poc:NCTC13071_00590.
- H2O + ATP + L-Glutamine + UTP -> ADP + Phosphate + L-Glutamate + CTP + 2 H+ in the cytosol. CTP synthase (EC 6.3.4.2), encoded by hhm:BN341_18130 or pdt:Prede_0502.
- ATP + NH3 + UTP -> ADP + Phosphate + CTP + 2 H+ in the cytosol. Utp:Ammonia Ligase (Adp-Forming) (EC 6.3.4.2), encoded by hhm:BN341_18130 or pdt:Prede_0502.
- Orotidylic acid + PPi + H+ <-> Orotate + PRPP in the cytosol. OPRT (EC 2.4.2.10), encoded by poc:NCTC13071_00814.
- NAD + S-Dihydroorotate <-> NADH + H+ + Orotate in the cytosol. (S)-Dihydroorotate:Nad+ Oxidoreductase (EC 1.3.1.14, 1.3.3.2), encoded by poc:NCTC13071_02754 or tsu:Tresu_2513.
- H2O + 2 ATP + L-Glutamine + H2CO3 -> Carbamoylphosphate + 2 ADP + Phosphate + L-Glutamate + 2 H+ in the cytosol. CARBPSYN-RXN (EC 6.3.5.5), encoded by poc:NCTC13071_01779 or haxi:HAALTHF_04080n or poc:NCTC13071_01778 or bsa:Bacsa_2876.
- L-Aspartate + Carbamoylphosphate -> Phosphate + H+ + N-Carbamoyl-L-aspartate in the cytosol. ASPCARBTRANS-RXN (EC 2.1.3.2), encoded by pdt:Prede_0757 or peo:AS203_06785.
- N-Carbamoyl-L-aspartate + H+ <-> S-Dihydroorotate + H2O in the cytosol. Dihydroorotase (EC 3.5.2.3), encoded by peo:AS203_06820.
- O2 + S-Dihydroorotate -> H2O2 + Orotate in the cytosol. Dihydroorotate Dehydrogenase (Ambiguous) (EC 1.3.3.1, 1.3.98.1), encoded by ldb:Ldb1530.
- Hydracrylic acid + NADP <-> 3-Oxopropanoate + NADPH + H+ in the cytosol. 3-Hydroxypropionate:Nadp+ Oxidoreductase (EC 1.1.1.-, 1.1.1.298), encoded by pje:CRM71_04055.
- H+ + Orotidylic acid -> CO2 + UMP in the cytosol. ODCase (EC 4.1.1.23), encoded by pfus:ADJ77_09000.
- ATP + CMP + H+ <-> ADP + CDP in the cytosol. Cytidylate Kinase (EC 2.7.4.14, 2.7.4.25), encoded by pru:PRU_1828 or rgn:RGna_17150 or csh:Closa_2028.
- 2',3'-Cyclic UMP + H2O <-> 3'-UMP + H+ in the cytosol. 2',3'-Cyclic UMP 3'-nucleotidohydrolase (EC 3.1.4.16), encoded by poc:NCTC13071_01716 or ibu:IB211_02952c or bse:Bsel_0991.
- H2O + 3'-UMP -> Phosphate + Uridine in the cytosol. 3'-nucleotidase (3'-UMP) (EC 3.1.3.6), encoded by poc:NCTC13071_01716 or ibu:IB211_02952c or bse:Bsel_0991.
- 2',3'-Cyclic CMP + H2O <-> 3'-CMP + H+ in the cytosol. 2',3'-Cyclic CMP 3'-nucleotidohydrolase (EC 3.1.4.16), encoded by poc:NCTC13071_01716 or ibu:IB211_02952c or bse:Bsel_0991.
- H2O + 3'-CMP -> Phosphate + Cytidine in the cytosol. 3'-nucleotidase (3'-cMP) (EC 3.1.3.6), encoded by poc:NCTC13071_01716 or ibu:IB211_02952c or bse:Bsel_0991.
- dCMP + H2O -> Deoxycytidine + Phosphate in the cytosol. 5'-Nucleotidase (Dcmp) (EC 3.1.3.-, 3.1.3.5), encoded by dun:FDZ78_08885 or peo:AS203_09005 or gpa:GPA_27650 or bxy:BXY_06030 or poc:NCTC13071_00159 or ibu:IB211_02952c or bse:Bsel_0991.
- ATP + Deoxycytidine <-> ADP + H+ + dCMP in the cytosol. ATP:deoxycitidine 5'-phosphotransferase (EC 2.7.1.145, 2.7.1.74), encoded by poc:NCTC13071_02385 or poc:NCTC13071_02384.

Genes: poc:NCTC13071_01362, glo:Glov_2578, poc:NCTC13071_01951, dun:FDZ78_08885, peo:AS203_09005, gpa:GPA_27650, bxy:BXY_06030, poc:NCTC13071_00159, ibu:IB211_02952c, bse:Bsel_0991, pdt:Prede_1368, pit:PIN17_A0751, bth:BT_4350, poc:NCTC13071_00285, poc:NCTC13071_00590, mfc:BRM9_1693, poc:NCTC13071_01487, hhm:BN341_18130, pdt:Prede_0502, poc:NCTC13071_02202, dau:Daud_2046, poc:NCTC13071_00814, peo:AS203_06820, poc:NCTC13071_01779, haxi:HAALTHF_04080n, poc:NCTC13071_01778, bsa:Bacsa_2876, pje:CRM71_04055, pdt:Prede_0757, peo:AS203_06785, poc:NCTC13071_02754, tsu:Tresu_2513, pfus:ADJ77_09000, poc:NCTC13071_02385, poc:NCTC13071_02384, mnv:MNVI_37660, fis:FIS3754_12570, myv:G155_14230, pje:CRM71_09350, myn:MyAD_13165, mjl:Mjls_5689, pru:PRU_1828, rgn:RGna_17150, csh:Closa_2028, pje:CRM71_02335, poc:NCTC13071_02265, poc:NCTC13071_02247, cace:CACET_c36640, poc:NCTC13071_01716, ldb:Ldb1530, pru:PRU_0197, poc:NCTC13071_00855